Organism: Rhodoferax aquaticus. Proteins placed by automatic annotation (unreviewed entries).

Sub-pathway: UDP from UMP (UMPK route)
Step 1 of 1: UMP kinase (EC 2.7.4.22). Genes: pyrH (EXZ61_09095, A0A515ENR8)
  UMP + ATP = UDP + ADP [RHEA:24400]

Sub-pathway: CTP from UDP
Step 2 of 2: CTP synthase (glutamine hydrolyzing) (EC 6.3.4.2). Genes: EXZ61_11685 (A0A515EQ58)
  UTP + L-glutamine + ATP + H2O = CTP + L-glutamate + ADP + phosphate + 2 H(+) [RHEA:26426]
Step 2 of 2: CTP synthase (glutamine hydrolyzing) (EC 6.3.4.2). Genes: pyrG (EXZ61_06850, A0A515EMM9)
  UTP + L-glutamine + ATP + H2O = CTP + L-glutamate + ADP + phosphate + 2 H(+) [RHEA:26426]
  UTP + NH4(+) + ATP = CTP + ADP + phosphate + 2 H(+) [RHEA:16597]
  L-glutamine + H2O = L-glutamate + NH4(+) [RHEA:15889]

Pathway: CTP biosynthesis via de novo pathway (pyrimidine metabolism) in Rhodoferax aquaticus.
